# Cutin, suberine and wax biosynthesis - Acinetobacter johnsonii
KEGG pathway ajo00073
Organism: Acinetobacter johnsonii (Prokaryotes > Bacteria > other Gammaproteobacteria > Acinetobacter)
Derived from the reference map by orthology, which does not show that the pathway is active here.
Class: Metabolism > Lipid metabolism

## Reactions
Long-chain acyl-CoA => Long-chain aldehyde. Long-chain aldehyde + CoA + NADP+ <=> Long-chain acyl-CoA + NADPH + H+ (R02620, EC 1.2.1.-). Catalysed by fatty acyl-CoA reductase: RZ95_01370.
Long-chain acyl-CoA + Primary alcohol => Wax ester. Long-chain acyl-CoA + Long-chain alcohol <=> CoA + Wax ester (R13459, EC 2.3.1.75). Catalysed by wax synthase / diacylglycerol O-acyltransferase: RZ95_12605.
